Valine, leucine and isoleucine degradation in uncultured Gardnerella sp.
Subsystem of 293424.8 (emmamglass/bacterialvaginosis_interactions), a genome-scale metabolic model of uncultured Gardnerella sp.. It holds 4 reactions and 4 genes.
The model file names no subsystems; reactions are grouped by the subsystem or pathway that their identifiers have in BiGG, VMH, KEGG or MetaCyc, so a group may be only a fragment of its pathway.
Identifiers like gvh:HMPREF9231_0304 are KEGG genes, often of other species, which seem to stand in for this genome's matching genes.

reaction | equation | compartment | EC | gene rule | PMID
Propionyl-Coa Carboxylase | H2CO3 + ATP + Propionyl-CoA -> D-methylmalonyl-CoA + ADP + Phosphate + H+ | cytosol | 6.4.1.3 | gvh:HMPREF9231_0304 or gva:HMPREF0424_1199 | -
Valine Transaminase | 2-Oxoglutarate + L-Valine <-> L-Glutamate + 3-Methyl-2-oxobutanoate | cytosol | 2.6.1.42, 2.6.1.6 | bad:BAD_0743 or gvh:HMPREF9231_0841 | -
Isoleucine Transaminase | L-Isoleucine + 2-Oxoglutarate <-> 3MOP + L-Glutamate | cytosol | 2.6.1.42 | bad:BAD_0743 or gvh:HMPREF9231_0841 | -
BRANCHED-CHAINAMINOTRANSFERLEU-RXN | L-Leucine + 2-Oxoglutarate <-> 4MOP + L-Glutamate | cytosol | 2.6.1.42, 2.6.1.6, 2.6.1.67 | bad:BAD_0743 or gvh:HMPREF9231_0841 | -